Lipoprotein biosynthesis (signal peptide cleavage) in Morganella psychrotolerans

Class: Protein modification. Proteins placed by automatic annotation (unreviewed entries).

Other members. Genes: lspA (AYY18_13395, A0A1B8HTC2)
